One subsystem of EMBL GEMs Streptomyces autolyticus CGMCC0516, a genome-scale metabolic model of Streptomyces autolyticus CGMCC0516: 21 reactions and 38 genes.
The model file names no subsystems; reactions are grouped by the subsystem or pathway that their identifiers have in BiGG, VMH, KEGG or MetaCyc, so a group may be only a fragment of its pathway.

- Ethanol + NADP+ <=> Acetaldehyde + H+ + NADPH in the cytosol. Alcohol dehydrogenase (ethanol, NADP) (EC 1.1.1.1, 1.1.1.184, 1.1.1.2), encoded by WP_069860720.1 or WP_079257835.1.
- D-Glycerate 2-phosphate <=> H2O + Phosphoenolpyruvate in the cytosol. Enolase (EC 4.2.1.11), encoded by WP_069873415.1.
- ADP + H+ + Phosphoenolpyruvate => ATP + Pyruvate in the cytosol. Pyruvate kinase (EC 2.7.1.40), encoded by WP_069866209.1 or WP_069870043.1.
- L-Lactate + NAD+ <=> H+ + NADH + Pyruvate in the cytosol. L-lactate dehydrogenase (EC 1.1.1.27), encoded by WP_079258019.1.
- CoA + NAD+ + Pyruvate => Acetyl-CoA + CO2 + NADH in the cytosol. Pyruvate dehydrogenase (EC 2.3.1.12), encoded by WP_079257320.1 and WP_079257465.1 and WP_079260136.1.
- CoA + Pyruvate + 2 Oxidized ferredoxin => Acetyl-CoA + CO2 + H+ + 2 Reduced ferredoxin in the cytosol. Pyruvate-ferredoxin oxidoreductase (EC 1.2.7.1, 1.2.7.11), no gene assigned.
- ATP + H2O + Pyruvate => AMP + 2 H+ + Phosphoenolpyruvate + Phosphate in the cytosol. Phosphoenolpyruvate synthase (EC 2.7.9.2), encoded by WP_079255596.1.
- NAD+ + Dihydrolipolprotein => H+ + NADH + Lipoylprotein in the cytosol. Glycine-cleavage complex (EC 1.8.1.4), encoded by WP_079257934.1 and WP_079260721.1.
- ATP + D-Glucose => ADP + D-Glucose 6-phosphate + H+ in the cytosol. Hexokinase (D-glucose:ATP) (EC 2.7.1.2), encoded by WP_069867071.1 or WP_069869346.1 or WP_079258888.1.
- D-Glucose 6-phosphate <=> D-Fructose 6-phosphate in the cytosol. Glucose-6-phosphate isomerase (EC 5.3.1.9), encoded by WP_079260404.1.
- ATP + D-Fructose 6-phosphate => ADP + D-Fructose 1,6-bisphosphate + H+ in the cytosol. Phosphofructokinase (EC 2.7.1.11), encoded by WP_069861029.1 or (WP_069867314.1 and WP_079258692.1).
- D-Fructose 1,6-bisphosphate <=> Dihydroxyacetone phosphate + Glyceraldehyde 3-phosphate in the cytosol. Fructose-bisphosphate aldolase (EC 4.1.2.13), encoded by WP_079258404.1 or WP_079260004.1.
- Dihydroxyacetone phosphate <=> Glyceraldehyde 3-phosphate in the cytosol. Triose-phosphate isomerase (EC 5.3.1.1), encoded by WP_069869968.1 or WP_079257212.1 or WP_079258749.1.
- Glyceraldehyde 3-phosphate + NAD+ + Phosphate <=> 3-Phospho-D-glyceroyl phosphate + H+ + NADH in the cytosol. Glyceraldehyde-3-phosphate dehydrogenase (EC 1.2.1.59), encoded by WP_069862489.1 or WP_069869969.1.
- 3-Phospho-D-glycerate + ATP <=> 3-Phospho-D-glyceroyl phosphate + ADP in the cytosol. Phosphoglycerate kinase (EC 2.7.2.3), encoded by WP_069869968.1.
- D-Fructose 1,6-bisphosphate + H2O => D-Fructose 6-phosphate + Phosphate in the cytosol. Fructose-bisphosphatase (EC 3.1.3.11), encoded by WP_020868721.1 or WP_069864218.1.
- GTP + Oxaloacetate => CO2 + GDP + Phosphoenolpyruvate in the cytosol. PEPCK re (EC 4.1.1.32), encoded by WP_087684274.1.
- D-Glycerate 2-phosphate <=> 3-Phospho-D-glycerate in the cytosol. Phosphoglycerate mutase (EC 5.4.2.12), encoded by WP_069860843.1 or WP_069865706.1 or WP_069869148.1 or WP_079256775.1 or WP_079257614.1 or WP_079258530.1.
- Glycogen => Branching glycogen in the cytosol. 1,4-alpha-glucan branching enzyme (glycogen -> bglycogen) (EC 2.4.1.18), encoded by WP_079260672.1.
- Branching glycogen => Glycogen in the cytosol. Glycogen debranching enzyme (bglycogen -> glycogen) (EC 2.4.1.18), encoded by WP_087684294.1.
- Glycogen + Phosphate => D-Glucose 1-phosphate in the cytosol. Glycogen phosphorylase, encoded by WP_079259048.1.

Subsystem: Glycolysis / Gluconeogenesis